Chondroitin sulfate biosynthesis in Gopherus evgoodei

Class: Glycan metabolism. Proteins placed by automatic annotation (unreviewed entries).

Member: protein xylosyltransferase (EC 2.4.2.26). Genes: XYLT2 (A0A8C4WDQ7), XYLT1 (A0A8C4YK00)
  L-seryl-[protein] + UDP-alpha-D-xylose = 3-O-(beta-D-xylosyl)-L-seryl-[protein] + UDP + H(+) [RHEA:50192]
